EMBL GEMs Haemophilus felis CCUG 31170: Glycolysis / Gluconeogenesis
Organism: Haemophilus felis CCUG 31170
19 reactions and 25 genes.
The model file names no subsystems; reactions are grouped by the subsystem or pathway that their identifiers have in BiGG, VMH, KEGG or MetaCyc, so a group may be only a fragment of its pathway.

1. Alcohol dehydrogenase (ethanol, NADP) (ALCD2y), EC 1.1.1.1, 1.1.1.184, 1.1.1.2
   Ethanol + NADP+ <=> Acetaldehyde + H+ + NADPH  (cytosol)
   Genes: WP_078240132.1

2. Enolase (ENO), EC 4.2.1.11
   D-Glycerate 2-phosphate <=> H2O + Phosphoenolpyruvate  (cytosol)
   Genes: WP_078240030.1

3. Pyruvate kinase (PYK), EC 2.7.1.40
   ADP + H+ + Phosphoenolpyruvate => ATP + Pyruvate  (cytosol)
   Genes: WP_078239657.1 or WP_078239872.1

4. Pyruvate dehydrogenase (PDH), EC 2.3.1.12
   CoA + NAD+ + Pyruvate => Acetyl-CoA + CO2 + NADH  (cytosol)
   Genes: WP_078240168.1 and WP_078240169.1 and WP_078240170.1

5. Hexokinase (D-glucose:ATP) (HEX1), EC 2.7.1.2
   ATP + D-Glucose => ADP + D-Glucose 6-phosphate + H+  (cytosol)
   Genes: WP_078238888.1

6. Glucose-6-phosphate isomerase (PGI), EC 5.3.1.9
   D-Glucose 6-phosphate <=> D-Fructose 6-phosphate  (cytosol)
   Genes: WP_078239606.1

7. Phosphofructokinase (PFK), EC 2.7.1.11
   ATP + D-Fructose 6-phosphate => ADP + D-Fructose 1,6-bisphosphate + H+  (cytosol)
   Genes: WP_078238682.1

8. Fructose-bisphosphate aldolase (FBA), EC 4.1.2.13
   D-Fructose 1,6-bisphosphate <=> Dihydroxyacetone phosphate + Glyceraldehyde 3-phosphate  (cytosol)
   Genes: WP_078239017.1 or WP_078240445.1

9. Triose-phosphate isomerase (TPI), EC 5.3.1.1
   Dihydroxyacetone phosphate <=> Glyceraldehyde 3-phosphate  (cytosol)
   Genes: WP_078239180.1

10. Glyceraldehyde-3-phosphate dehydrogenase (GAPD), EC 1.2.1.59
   Glyceraldehyde 3-phosphate + NAD+ + Phosphate <=> 3-Phospho-D-glyceroyl phosphate + H+ + NADH  (cytosol)
   Genes: WP_078240643.1

11. Phosphoglycerate kinase (PGK), EC 2.7.2.3
   3-Phospho-D-glycerate + ATP <=> 3-Phospho-D-glyceroyl phosphate + ADP  (cytosol)
   Genes: WP_078239019.1

12. Fructose-bisphosphatase (FBP), EC 3.1.3.11
   D-Fructose 1,6-bisphosphate + H2O => D-Fructose 6-phosphate + Phosphate  (cytosol)
   Genes: WP_078238697.1 or WP_078239820.1

13. Phosphoglycerate mutase (PGM), EC 5.4.2.12
   D-Glycerate 2-phosphate <=> 3-Phospho-D-glycerate  (cytosol)
   Genes: WP_078239249.1 or WP_078240042.1

14. 1,4-alpha-glucan branching enzyme (glycogen -> bglycogen) (GLBRAN2), EC 2.4.1.18
   Glycogen => Branching glycogen  (cytosol)
   Genes: WP_078239223.1

15. Glycogen phosphorylase (GLCP2), EC 2.4.1.1
   Branching glycogen + Phosphate => D-Glucose 1-phosphate  (cytosol)
   Genes: WP_078239227.1

16. Glucose-1-phosphate adenylyltransferase (GLGC), EC 2.7.7.27
   ATP + D-Glucose 1-phosphate + H+ => ADPglucose + Diphosphate  (cytosol)
   Genes: WP_078239225.1 or WP_078239426.1

17. Glycogen synthase (ADPGlc) (GLCS1), EC 2.4.1.21
   ADPglucose => ADP + Glycogen + H+  (cytosol)
   Genes: WP_078239226.1

18. Glycogen phosphorylase (GLCP)
   Glycogen + Phosphate => D-Glucose 1-phosphate  (cytosol)
   Genes: WP_078239227.1

19. Glycogen debranching enzyme (bglycogen -> glycogen) (GLDBRAN2), EC 2.4.1.18
   Branching glycogen => Glycogen  (cytosol)
   Genes: WP_078239224.1